CDP-diacylglycerol biosynthesis in Saccharopolyspora flava

Class: Phospholipid metabolism. Proteins placed by automatic annotation (unreviewed entries).

Sub-pathway: CDP-diacylglycerol from sn-glycerol 3-phosphate
Step 3 of 3: phosphatidate cytidylyltransferase (EC 2.7.7.41). Genes: SAMN05660874_00499 (A0A1I6P6H1)
  a 1,2-diacyl-sn-glycero-3-phosphate + CTP + H(+) = a CDP-1,2-diacyl-sn-glycerol + diphosphate [RHEA:16229]
